Organism: Candidatus Tremblayella princeps. Proteins placed by automatic annotation (unreviewed entries).

Sub-pathway: (S)-tetrahydrodipicolinate from L-aspartate
Step 3 of 4: 4-hydroxy-tetrahydrodipicolinate synthase (EC 4.3.3.7). Genes: dapA (PLON_TP00100, A0A143WN45)
  L-aspartate 4-semialdehyde + pyruvate = (2S,4S)-4-hydroxy-2,3,4,5-tetrahydrodipicolinate + H2O + H(+) [RHEA:34171]

Pathway: L-lysine biosynthesis via DAP pathway (amino-acid biosynthesis) in Candidatus Tremblayella princeps.
